Organism: Lotus japonicus
Source: MapMan bin assignment (MapMan store resource 543)

Genes assigned to this bin (3):
- lotjagi4g1v0018600
- lotjagi4g1v0231900
- lotjagi6g1v0246100

MapMan bin: Cell wall organisation > Casparian strip formation > SCHENGEN (SGN) signal transduction chain > CIF-peptide receptor kinase (SGN3)
Identifier: 21.10.1.3
Parent bin: Cell wall organisation > Casparian strip formation > SCHENGEN (SGN) signal transduction chain
